AGORA2 Bacillus megaterium NCT 2: Fatty acid synthesis (part 2 of 2)
Organism: Bacillus megaterium NCT 2
144 reactions and 36 genes.

74. enoyl-[acyl-carrier-protein] reductase (NADPH) (n-C12:0), EC 1.3.1.10
   H+ + NADPH + trans-Dodec-2-enoyl-[acyl-carrier protein] → Dodecanoyl-ACP (n-C12:0ACP) + NADP+  (cytosol)
   Genes: OEA_RS26070
   MetaNetX MNXR68771

75. 12mttritec2eACP[c][e]:nad[c]P+ oxidoreductase (A-specific), EC 1.3.1.10
   12-methyl-trans-tridec-2-enoyl-ACP + H+ + NADPH → 12-methyl-tridecanoyl-ACP + NADP+  (cytosol)
   Genes: OEA_RS26070
   MetaNetX MNXR27702

76. 12-methyl-tridecanoyl-ACPmalonyl-[acyl-carrier-protein] C-acyltransferase (decarboxylating), EC 2.3.1.41
   12-methyl-tridecanoyl-ACP + H+ + Malonyl-[acyl-carrier protein] → 14-methyl-3-oxo-pentadecanoyl-ACP + acyl carrier protein + CO2  (cytosol)
   Genes: OEA_RS24615 and (OEA_RS17500 or OEA_RS24620)
   MetaNetX MNXR47573

77. 14-methyl-3-oxo-pentadecanoyl-ACPNADP+ oxidoreductase, EC 1.1.1.100
   14-methyl-3-oxo-pentadecanoyl-ACP + H+ + NADPH ⇌ 14-methyl-3-hydroxy-pentadecanoyl-ACP + NADP+  (cytosol)
   Genes: OEA_RS29360 or OEA_RS26945 or OEA_RS06760 or OEA_RS24905 or OEA_RS19860 or OEA_RS21585 or OEA_RS26990 or OEA_RS17420 or OEA_RS21775 or OEA_RS18035 or OEA_RS14100 or OEA_RS14095 or OEA_RS10325 or OEA_RS15485 or OEA_RS17180
   MetaNetX MNXR27704

78. 12-methyl-trans-tridec-2-enoyl-ACPNAD+ oxidoreductase (A-specific), EC 1.3.1.9
   12-methyl-trans-tridec-2-enoyl-ACP + H+ + NADH → 12-methyl-tridecanoyl-ACP + NAD+  (cytosol)
   Genes: OEA_RS10785
   MetaNetX MNXR27723

79. enoyl-[acyl-carrier-protein] reductase (NADH) (n-C14:0), EC 1.3.1.9
   H+ + NADH + trans-Tetradec-2-enoyl-[acyl-carrier protein] → Myristoyl-ACP (n-C14:0ACP) + NAD+  (cytosol)
   Genes: OEA_RS10785
   MetaNetX MNXR68773

80. 3-oxoacyl-[acyl-carrier-protein] synthase (n-C16:0), EC 2.3.1.41
   H+ + Malonyl-[acyl-carrier protein] + Myristoyl-ACP (n-C14:0ACP) → 3-Oxohexadecanoyl-[acyl-carrier protein] + acyl carrier protein + CO2  (cytosol)
   Genes: (OEA_RS24620 or OEA_RS17500) and OEA_RS24615
   MetaNetX MNXR81383

81. 3-oxoacyl-[acyl-carrier-protein] reductase (n-C16:0), EC 1.1.1.100
   3-Oxohexadecanoyl-[acyl-carrier protein] + H+ + NADPH ⇌ R-3-hydroxypalmitoyl-[acyl-carrier protein] + NADP+  (cytosol)
   Genes: OEA_RS15485 or OEA_RS17180 or OEA_RS14095 or OEA_RS14100 or OEA_RS10325 or OEA_RS21775 or OEA_RS18035 or OEA_RS26990 or OEA_RS17420 or OEA_RS24905 or OEA_RS21585 or OEA_RS19860 or OEA_RS06760 or OEA_RS26945 or OEA_RS29360
   MetaNetX MNXR68186

82. enoyl-[acyl-carrier-protein] reductase (NADPH) (n-C14:0), EC 1.3.1.10
   H+ + NADPH + trans-Tetradec-2-enoyl-[acyl-carrier protein] → Myristoyl-ACP (n-C14:0ACP) + NADP+  (cytosol)
   Genes: OEA_RS26070
   MetaNetX MNXR68774

83. 14mtpentdec2eACP[c][e]:nad[c]P+ oxidoreductase (A-specific), EC 1.3.1.10
   14-methyl-trans-pentadec-2-enoyl-ACP + H+ + NADPH → 14-methyl-pentadecanoyl-ACP + NADP+  (cytosol)
   Genes: OEA_RS26070
   MetaNetX MNXR27706

84. 14-methyl-trans-pentadec-2-enoyl-ACPNAD+ oxidoreductase (A-specific), EC 1.3.1.9
   14-methyl-trans-pentadec-2-enoyl-ACP + H+ + NADH → 14-methyl-pentadecanoyl-ACP + NAD+  (cytosol)
   Genes: OEA_RS10785
   MetaNetX MNXR27724

85. enoyl-[acyl-carrier-protein] reductase (NADH) (n-C16:0), EC 1.3.1.9
   H+ + NADH + trans-Hexadec-2-enoyl-[acyl-carrier protein] → NAD+ + Palmitoyl-ACP (n-C16:0ACP)  (cytosol)
   Genes: OEA_RS10785
   MetaNetX MNXR74372

86. 3-oxoacyl-[acyl-carrier-protein] synthase (n-C18:0), EC 2.3.1.41
   H+ + Malonyl-[acyl-carrier protein] + Palmitoyl-ACP (n-C16:0ACP) → 3-Oxooctadecanoyl-[acyl-carrier protein] + acyl carrier protein + CO2  (cytosol)
   Genes: (OEA_RS17500 or OEA_RS24620) and OEA_RS24615
   MetaNetX MNXR79893

87. 3-oxoacyl-[acyl-carrier-protein] reductase (n-C18:0), EC 1.1.1.100
   3-Oxooctadecanoyl-[acyl-carrier protein] + H+ + NADPH ⇌ (R)-3-Hydroxyoctadecanoyl-[acyl-carrier protein] + NADP+  (cytosol)
   Genes: OEA_RS14095 or OEA_RS14100 or OEA_RS10325 or OEA_RS17180 or OEA_RS15485 or OEA_RS21775 or OEA_RS18035 or OEA_RS24905 or OEA_RS21585 or OEA_RS19860 or OEA_RS26990 or OEA_RS17420 or OEA_RS29360 or OEA_RS26945 or OEA_RS06760
   MetaNetX MNXR27735

88. enoyl-[acyl-carrier-protein] reductase (NADPH) (n-C16:0), EC 1.3.1.10
   H+ + NADPH + trans-Hexadec-2-enoyl-[acyl-carrier protein] → NADP+ + Palmitoyl-ACP (n-C16:0ACP)  (cytosol)
   Genes: OEA_RS26070
   MetaNetX MNXR74373

89. enoyl-[acyl-carrier-protein] reductase (NADH) (n-C18:0), EC 1.3.1.9
   H+ + NADH + trans-octadec-2-enoyl-[acyl-carrier protein] → NAD+ + Octadecanoyl-ACP (n-C18:0ACP)  (cytosol)
   Genes: OEA_RS10785
   MetaNetX MNXR27738

90. enoyl-[acyl-carrier-protein] reductase (NADPH) (n-C18:0), EC 1.3.1.10
   H+ + NADPH + trans-octadec-2-enoyl-[acyl-carrier protein] → NADP+ + Octadecanoyl-ACP (n-C18:0ACP)  (cytosol)
   Genes: OEA_RS26070
   MetaNetX MNXR27737

91. enoyl-[acyl-carrier-protein] reductase (NADH) (n-C4:0), EC 1.3.1.9
   But-2-enoyl-[acyl-carrier protein] + H+ + NADH → Butyryl-ACP (n-C4:0ACP) + NAD+  (cytosol)
   Genes: OEA_RS10785

92. 3-oxoacyl-[acyl-carrier-protein] synthase (n-C6:0), EC 2.3.1.41
   Butyryl-ACP (n-C4:0ACP) + H+ + Malonyl-[acyl-carrier protein] → 3-Oxohexanoyl-[acyl-carrier protein] + acyl carrier protein + CO2  (cytosol)
   Genes: (OEA_RS17500 or OEA_RS24620) and OEA_RS24615
   MetaNetX MNXR81385

93. 3-oxoacyl-[acyl-carrier-protein] reductase (n-C6:0), EC 1.1.1.100
   3-Oxohexanoyl-[acyl-carrier protein] + H+ + NADPH ⇌ (R)-3-Hydroxyhexanoyl-[acyl-carrier protein] + NADP+  (cytosol)
   Genes: OEA_RS17180 or OEA_RS15485 or OEA_RS14100 or OEA_RS14095 or OEA_RS10325 or OEA_RS18035 or OEA_RS21775 or OEA_RS17420 or OEA_RS26990 or OEA_RS24905 or OEA_RS19860 or OEA_RS21585 or OEA_RS06760 or OEA_RS26945 or OEA_RS29360
   MetaNetX MNXR68190

94. enoyl-[acyl-carrier-protein] reductase (NADPH) (n-C4:0), EC 1.3.1.10
   But-2-enoyl-[acyl-carrier protein] + H+ + NADPH → Butyryl-ACP (n-C4:0ACP) + NADP+  (cytosol)
   Genes: OEA_RS26070
   MetaNetX MNXR1844

95. 4mtpent2eACP[c][e]:nad[c]P+ oxidoreductase (A-specific), EC 1.3.1.10
   4-methyl-trans-pent-2-enoyl-ACP + H+ + NADPH → 4-methyl-pentanoyl-ACP + NADP+  (cytosol)
   Genes: OEA_RS26070
   MetaNetX MNXR27686

96. 4-methyl-pentanoyl-ACPmalonyl-[acyl-carrier-protein] C-acyltransferase (decarboxylating), EC 2.3.1.41
   4-methyl-pentanoyl-ACP + H+ + Malonyl-[acyl-carrier protein] → 6-methyl-3-oxo-heptanoyl-ACP + acyl carrier protein + CO2  (cytosol)
   Genes: (OEA_RS24620 or OEA_RS17500) and OEA_RS24615
   MetaNetX MNXR47569

97. 6-methyl-3-oxo-heptanoyl-ACPNADP+ oxidoreductase, EC 1.1.1.100
   6-methyl-3-oxo-heptanoyl-ACP + H+ + NADPH ⇌ 6-methyl-3-hydroxy-heptanoyl-ACP + NADP+  (cytosol)
   Genes: OEA_RS21775 or OEA_RS18035 or OEA_RS10325 or OEA_RS14095 or OEA_RS14100 or OEA_RS17180 or OEA_RS15485 or OEA_RS29360 or OEA_RS26945 or OEA_RS06760 or OEA_RS21585 or OEA_RS19860 or OEA_RS24905 or OEA_RS26990 or OEA_RS17420
   MetaNetX MNXR27688

98. 4-methyl-trans-pent-2-enoyl-ACPNAD+ oxidoreductase (A-specific), EC 1.3.1.9
   4-methyl-trans-pent-2-enoyl-ACP + H+ + NADH → 4-methyl-pentanoyl-ACP + NAD+  (cytosol)
   Genes: OEA_RS10785
   MetaNetX MNXR27719

99. enoyl-[acyl-carrier-protein] reductase (NADH) (n-C6:0), EC 1.3.1.9
   H+ + NADH + trans-Hex-2-enoyl-[acyl-carrier protein] → Hexanoyl-ACP (n-C6:0ACP) + NAD+  (cytosol)
   Genes: OEA_RS10785
   MetaNetX MNXR68780

100. 3-oxoacyl-[acyl-carrier-protein] synthase (n-C8:0), EC 2.3.1.41
   H+ + Hexanoyl-ACP (n-C6:0ACP) + Malonyl-[acyl-carrier protein] → 3-Oxooctanoyl-[acyl-carrier protein] + acyl carrier protein + CO2  (cytosol)
   Genes: OEA_RS24615 and (OEA_RS24620 or OEA_RS17500)
   MetaNetX MNXR81386

101. 3-oxoacyl-[acyl-carrier-protein] reductase (n-C8:0), EC 1.1.1.100
   3-Oxooctanoyl-[acyl-carrier protein] + H+ + NADPH ⇌ (R)-3-Hydroxyoctanoyl-[acyl-carrier protein] + NADP+  (cytosol)
   Genes: OEA_RS17180 or OEA_RS15485 or OEA_RS14095 or OEA_RS14100 or OEA_RS10325 or OEA_RS21775 or OEA_RS18035 or OEA_RS26990 or OEA_RS17420 or OEA_RS24905 or OEA_RS21585 or OEA_RS19860 or OEA_RS06760 or OEA_RS26945 or OEA_RS29360
   MetaNetX MNXR68191

102. enoyl-[acyl-carrier-protein] reductase (NADPH) (n-C6:0), EC 1.3.1.10
   H+ + NADPH + trans-Hex-2-enoyl-[acyl-carrier protein] → Hexanoyl-ACP (n-C6:0ACP) + NADP+  (cytosol)
   Genes: OEA_RS26070
   MetaNetX MNXR68781

103. 6mthept2eACP[c][e]:nad[c]P+ oxidoreductase (A-specific), EC 1.3.1.10
   6-methyl-trans-hept-2-enoyl-ACP + H+ + NADPH → 6-methyl-heptanoyl-ACP + NADP+  (cytosol)
   Genes: OEA_RS26070
   MetaNetX MNXR27690

104. 6-methyl-heptanoyl-ACPmalonyl-[acyl-carrier-protein] C-acyltransferase (decarboxylating), EC 2.3.1.41
   6-methyl-heptanoyl-ACP + H+ + Malonyl-[acyl-carrier protein] → 8-methyl-3-oxo-nonanoyl-ACP + acyl carrier protein + CO2  (cytosol)
   Genes: OEA_RS24615 and (OEA_RS17500 or OEA_RS24620)
   MetaNetX MNXR47570

105. 8-methyl-3-oxo-nonanoyl-ACPNADP+ oxidoreductase, EC 1.1.1.100
   8-methyl-3-oxo-nonanoyl-ACP + H+ + NADPH ⇌ 8-methyl-3-hydroxy-nonanoyl-ACP + NADP+  (cytosol)
   Genes: OEA_RS24905 or OEA_RS19860 or OEA_RS21585 or OEA_RS17420 or OEA_RS26990 or OEA_RS29360 or OEA_RS26945 or OEA_RS06760 or OEA_RS14100 or OEA_RS14095 or OEA_RS10325 or OEA_RS17180 or OEA_RS15485 or OEA_RS21775 or OEA_RS18035
   MetaNetX MNXR27692

106. 6-methyl-trans-hept-2-enoyl-ACPNAD+ oxidoreductase (A-specific), EC 1.3.1.9
   6-methyl-trans-hept-2-enoyl-ACP + H+ + NADH → 6-methyl-heptanoyl-ACP + NAD+  (cytosol)
   Genes: OEA_RS10785
   MetaNetX MNXR27720

107. enoyl-[acyl-carrier-protein] reductase (NADH) (n-C8:0), EC 1.3.1.9
   H+ + NADH + trans-Oct-2-enoyl-[acyl-carrier protein] → NAD+ + Octanoyl-ACP (n-C8:0ACP)  (cytosol)
   Genes: OEA_RS10785
   MetaNetX MNXR68782

108. 3-oxoacyl-[acyl-carrier-protein] synthase (n-C10:0), EC 2.3.1.41
   H+ + Malonyl-[acyl-carrier protein] + Octanoyl-ACP (n-C8:0ACP) → 3-Oxodecanoyl-[acyl-carrier protein] + acyl carrier protein + CO2  (cytosol)
   Genes: OEA_RS24615 and (OEA_RS17500 or OEA_RS24620)
   MetaNetX MNXR81380

109. 3-oxoacyl-[acyl-carrier-protein] reductase (n-C10:0), EC 1.1.1.100
   3-Oxodecanoyl-[acyl-carrier protein] + H+ + NADPH ⇌ (R)-3-Hydroxydecanoyl-[acyl-carrier protein] + NADP+  (cytosol)
   Genes: OEA_RS15485 or OEA_RS17180 or OEA_RS10325 or OEA_RS14100 or OEA_RS14095 or OEA_RS18035 or OEA_RS21775 or OEA_RS17420 or OEA_RS26990 or OEA_RS21585 or OEA_RS19860 or OEA_RS24905 or OEA_RS06760 or OEA_RS26945 or OEA_RS29360
   MetaNetX MNXR68183

110. enoyl-[acyl-carrier-protein] reductase (NADPH) (n-C8:0), EC 1.3.1.10
   H+ + NADPH + trans-Oct-2-enoyl-[acyl-carrier protein] → NADP+ + Octanoyl-ACP (n-C8:0ACP)  (cytosol)
   Genes: OEA_RS26070
   MetaNetX MNXR68783

111. 8mtnon2eACP[c][e]:nad[c]P+ oxidoreductase (A-specific), EC 1.3.1.10
   8-methyl-trans-non-2-enoyl-ACP + H+ + NADPH → 8-methyl-nonanoyl-ACP + NADP+  (cytosol)
   Genes: OEA_RS26070
   MetaNetX MNXR27694

112. 8-methyl-nonanoyl-ACPmalonyl-[acyl-carrier-protein] C-acyltransferase (decarboxylating), EC 2.3.1.41
   8-methyl-nonanoyl-ACP + H+ + Malonyl-[acyl-carrier protein] → 10-methyl-3-oxo-undecanoyl-ACP + acyl carrier protein + CO2  (cytosol)
   Genes: (OEA_RS24620 or OEA_RS17500) and OEA_RS24615
   MetaNetX MNXR47571

113. 10-methyl-3-oxo-undecanoyl-ACPNADP+ oxidoreductase, EC 1.1.1.100
   10-methyl-3-oxo-undecanoyl-ACP + H+ + NADPH ⇌ 10-methyl-3-hydroxy-undecanoyl-ACP + NADP+  (cytosol)
   Genes: OEA_RS18035 or OEA_RS21775 or OEA_RS14100 or OEA_RS14095 or OEA_RS10325 or OEA_RS15485 or OEA_RS17180 or OEA_RS29360 or OEA_RS26945 or OEA_RS06760 or OEA_RS24905 or OEA_RS21585 or OEA_RS19860 or OEA_RS17420 or OEA_RS26990
   MetaNetX MNXR27696

114. 8-methyl-trans-non-2-enoyl-ACPNAD+ oxidoreductase (A-specific), EC 1.3.1.9
   8-methyl-trans-non-2-enoyl-ACP + H+ + NADH → 8-methyl-nonanoyl-ACP + NAD+  (cytosol)
   Genes: OEA_RS10785
   MetaNetX MNXR27721

115. 3-hydroxyacyl-CoA dehydratase (3-hydroxyisobutyryl-CoA), EC 4.2.1.17
   2-Methylprop-2-enoyl-CoA + H2O → (S)-3-Hydroxyisobutyryl-CoA  (cytosol)
   Genes: OEA_RS16270 or OEA_RS06395 or OEA_RS25245 or OEA_RS04215 or OEA_RS29190 or OEA_RS16300 or OEA_RS25045
   MetaNetX MNXR32870

116. 2-Methylprop-2-enoyl-CoA (2-Methylbut-2-enoyl-CoA), EC 4.2.1.17
   2-methylcrotonoyl-CoA(4-) + H2O ⇌ (2S,3S)-3-hydroxy-2-methylbutanoyl-CoA(4-)  (cytosol)
   Genes: (OEA_RS16300 or OEA_RS25045 or OEA_RS16270 or OEA_RS06395 or OEA_RS25245 or OEA_RS29190 or OEA_RS04215) or OEA_RS02830
   MetaNetX MNXR1873

117. 3-hydroxyacyl-CoA dehydrogenase (2-Methylacetoacetyl-CoA), EC 1.1.1.35
   (2S,3S)-3-hydroxy-2-methylbutanoyl-CoA(4-) + NAD+ ⇌ 2-methylacetoacetyl-CoA(4-) + H+ + NADH  (cytosol)
   Genes: (OEA_RS16305 or OEA_RS02830) and OEA_RS02830
   MetaNetX MNXR2909

118. Fatty-Acid- Coenzyme A Ligase (Tetradecanoate), EC 6.2.1.3
   ATP + CoA + tetradecanoate (n-C14:0) → AMP + Diphosphate + Tetradecanoyl-CoA (n-C14:0CoA)  (cytosol)
   Genes: OEA_RS03260 or OEA_RS16315 or OEA_RS04205 or OEA_RS13645 or OEA_RS15715 or OEA_RS15295 or OEA_RS25050

119. C160 Fatty Acid Activation, EC 6.2.1.3
   ATP + CoA + Hexadecanoate (n-C16:0) → AMP + Palmitoyl-CoA (n-C16:0CoA) + Diphosphate  (cytosol)
   Genes: OEA_RS15715 or OEA_RS16315 or OEA_RS03260 or OEA_RS04205 or OEA_RS13645 or OEA_RS15295 or OEA_RS25050

120. Fatty-Acid- Coenzyme A Ligase (Hexadecenoate)
   ATP + CoA + Hexadecenoate (n-C16:1) ⇌ AMP + Hexadecenoyl-CoA (n-C16:1CoA) + Diphosphate  (cytosol)
   Genes: OEA_RS15295 or OEA_RS25050 or OEA_RS16315 or OEA_RS03260 or OEA_RS04205 or OEA_RS13645 or OEA_RS15715
   MetaNetX MNXR99156

121. C180 Fatty Acid Activation, EC 6.2.1.3
   ATP + CoA + octadecanoate (n-C18:0) → AMP + Diphosphate + Stearoyl-CoA (n-C18:0CoA)  (cytosol)
   Genes: OEA_RS15715 or OEA_RS13645 or OEA_RS04205 or OEA_RS16315 or OEA_RS03260 or OEA_RS25050 or OEA_RS15295

122. C181 Fatty Acid Activation, EC 6.2.1.3
   ATP + CoA + octadecenoate (n-C18:1) → AMP + Octadecenoyl-CoA (n-C18:1CoA) + Diphosphate  (cytosol)
   Genes: OEA_RS13645 or OEA_RS04205 or OEA_RS16315 or OEA_RS03260 or OEA_RS15715 or OEA_RS25050 or OEA_RS15295

123. fatty-acid--CoA ligase (ANTEISO15), EC 6.2.1.3
   ATP + CoA + Fatty acid (Anteiso-C15:0) ⇌ fa4coa,Anteiso-C15:0 CoA Anteisopentadecanoyl-CoA + AMP + Diphosphate  (cytosol)
   Genes: OEA_RS25050 or OEA_RS15295 or OEA_RS15715 or OEA_RS13645 or OEA_RS04205 or OEA_RS16315 or OEA_RS03260
   MetaNetX MNXR27602

124. fatty-acid--CoA ligase (ANTEISO17), EC 6.2.1.3
   ATP + CoA + Fatty acid (Anteiso-C17:0) ⇌ fa12coa,Anteiso-C17:0 CoA Anteisoheptadecanoyl-CoA + AMP + Diphosphate  (cytosol)
   Genes: OEA_RS25050 or OEA_RS15295 or OEA_RS13645 or OEA_RS04205 or OEA_RS03260 or OEA_RS16315 or OEA_RS15715
   MetaNetX MNXR27605

125. fatty-acid--CoA ligase (ISO14), EC 6.2.1.3
   ATP + CoA + Fatty acid (Iso-C14:0) ⇌ AMP + fa1coa,Iso-C14:0 CoA Isotetradecanoyl-CoA + Diphosphate  (cytosol)
   Genes: OEA_RS15715 or OEA_RS13645 or OEA_RS04205 or OEA_RS16315 or OEA_RS03260 or OEA_RS25050 or OEA_RS15295
   MetaNetX MNXR27601

126. fatty-acid--CoA ligase (ISO15), EC 6.2.1.3
   ATP + CoA + Fatty acid (Iso-C15:0) ⇌ AMP + fa3coa,Iso-C15:0 CoA Isopentadecanoyl-CoA + Diphosphate  (cytosol)
   Genes: OEA_RS25050 or OEA_RS15295 or OEA_RS13645 or OEA_RS04205 or OEA_RS16315 or OEA_RS03260 or OEA_RS15715
   MetaNetX MNXR27603

127. fatty-acid--CoA ligase (ISO16), EC 6.2.1.3
   ATP + CoA + Fatty acid (iso-C16:0) ⇌ AMP + fa6coa,Iso-C16:0 CoA Isohexadecanoyl-CoA + Diphosphate  (cytosol)
   Genes: OEA_RS03260 or OEA_RS16315 or OEA_RS13645 or OEA_RS04205 or OEA_RS15715 or OEA_RS15295 or OEA_RS25050
   MetaNetX MNXR27604

128. fatty-acid--CoA ligase (ISO17), EC 6.2.1.3
   ATP + CoA + Fatty acid (Iso-C17:0) ⇌ AMP + fa11coa, Iso-C17:0 CoA Isoheptadecanoyl-CoA + Diphosphate  (cytosol)
   Genes: OEA_RS25050 or OEA_RS15295 or OEA_RS15715 or OEA_RS04205 or OEA_RS13645 or OEA_RS16315 or OEA_RS03260
   MetaNetX MNXR27606

129. 3-hydroxyacyl-CoA dehydrogenase (acetoacetyl-CoA), EC 1.1.1.35
   Acetoacetyl-CoA + H+ + NADH ⇌ (S)-3-hydroxybutanoyl-CoA(4-) + NAD+  (cytosol)
   Genes: OEA_RS02830 and (OEA_RS02830 or OEA_RS16305)
   MetaNetX MNXR2899

130. 3-hydroxyacyl-CoA dehydratase (3-hydroxybutanoyl-CoA), EC 4.2.1.17
   (S)-3-hydroxybutanoyl-CoA(4-) ⇌ crotonoyl-CoA(4-) + H2O  (cytosol)
   Genes: OEA_RS06395 or OEA_RS16270 or OEA_RS25245 or OEA_RS04215 or OEA_RS29190 or OEA_RS16300 or OEA_RS25045
   MetaNetX MNXR1863

131. 3-hydroxyacyl-CoA dehydrogenase (3-oxohexanoyl-CoA), EC 1.1.1.35
   3-Oxohexanoyl-CoA + H+ + NADH ⇌ (S)-3-Hydroxyhexanoyl-CoA + NAD+  (cytosol)
   Genes: (OEA_RS16305 or OEA_RS02830) and OEA_RS02830
   MetaNetX MNXR2901

132. 3-hydroxyacyl-CoA dehydrogenase (3-oxooctanoyl-CoA), EC 1.1.1.35
   3-Oxooctanoyl-CoA + H+ + NADH ⇌ (S)-3-Hydroxyoctanoyl-CoA + NAD+  (cytosol)
   Genes: (OEA_RS16305 or OEA_RS02830) and OEA_RS02830
   MetaNetX MNXR2902

133. 3-hydroxyacyl-CoA dehydratase (3-hydroxyoctanoyl-CoA), EC 4.2.1.17
   (S)-3-Hydroxyoctanoyl-CoA ⇌ H2O + trans-Oct-2-enoyl-CoA  (cytosol)
   Genes: OEA_RS29190 or OEA_RS04215 or OEA_RS06395 or OEA_RS16270 or OEA_RS25245 or OEA_RS25045 or OEA_RS16300
   MetaNetX MNXR1867

134. 3-hydroxyacyl-CoA dehydrogenase (3-oxodecanoyl-CoA), EC 1.1.1.35
   3-Oxodecanoyl-CoA + H+ + NADH ⇌ (S)-3-Hydroxydecanoyl-CoA + NAD+  (cytosol)
   Genes: (OEA_RS16305 or OEA_RS02830) and OEA_RS02830
   MetaNetX MNXR2903

135. 3-hydroxyacyl-CoA dehydratase (3-hydroxydecanoyl-CoA), EC 4.2.1.17
   (S)-3-Hydroxydecanoyl-CoA ⇌ trans-Dec-2-enoyl-CoA + H2O  (cytosol)
   Genes: OEA_RS25045 or OEA_RS16300 or OEA_RS04215 or OEA_RS29190 or OEA_RS16270 or OEA_RS06395 or OEA_RS25245
   MetaNetX MNXR1868

136. 3-hydroxyacyl-CoA dehydrogenase (3-oxododecanoyl-CoA), EC 1.1.1.35
   3-Oxododecanoyl-CoA + H+ + NADH ⇌ (S)-3-Hydroxydodecanoyl-CoA + NAD+  (cytosol)
   Genes: (OEA_RS02830 or OEA_RS16305) and OEA_RS02830
   MetaNetX MNXR2904

137. 3-hydroxyacyl-CoA dehydratase (3-hydroxydodecanoyl-CoA), EC 4.2.1.17
   (S)-3-Hydroxydodecanoyl-CoA ⇌ trans-Dodec-2-enoyl-CoA + H2O  (cytosol)
   Genes: OEA_RS06395 or OEA_RS16270 or OEA_RS25245 or OEA_RS04215 or OEA_RS29190 or OEA_RS16300 or OEA_RS25045
   MetaNetX MNXR1869

138. 3-hydroxyacyl-CoA dehydrogenase (3-oxotetradecanoyl-CoA), EC 1.1.1.35
   3-Oxotetradecanoyl-CoA + H+ + NADH ⇌ (S)-3-Hydroxytetradecanoyl-CoA + NAD+  (cytosol)
   Genes: OEA_RS02830 and (OEA_RS02830 or OEA_RS16305)
   MetaNetX MNXR2905

139. 3-hydroxyacyl-CoA dehydratase (3-hydroxytetradecanoyl-CoA), EC 4.2.1.17
   (S)-3-Hydroxytetradecanoyl-CoA ⇌ H2O + trans-Tetradec-2-enoyl-CoA  (cytosol)
   Genes: OEA_RS16300 or OEA_RS25045 or OEA_RS25245 or OEA_RS16270 or OEA_RS06395 or OEA_RS04215 or OEA_RS29190
   MetaNetX MNXR1870

140. 3-hydroxyacyl-CoA dehydrogenase (3-oxohexadecanoyl-CoA), EC 1.1.1.35
   3-oxopalmitoyl-CoA(4-) + H+ + NADH ⇌ (S)-3-Hydroxyhexadecanoyl-CoA + NAD+  (cytosol)
   Genes: OEA_RS02830 and (OEA_RS02830 or OEA_RS16305)
   MetaNetX MNXR2906

141. 3-hydroxyacyl-CoA dehydratase (3-hydroxyhexadecanoyl-CoA), EC 4.2.1.17
   (S)-3-Hydroxyhexadecanoyl-CoA ⇌ H2O + trans-Hexadec-2-enoyl-CoA  (cytosol)
   Genes: OEA_RS25045 or OEA_RS16300 or OEA_RS04215 or OEA_RS29190 or OEA_RS25245 or OEA_RS06395 or OEA_RS16270
   MetaNetX MNXR1871

142. 3-hydroxyadipyl-CoA dehydrogenase (NADH), EC 1.1.1.35
   (3S)-3-Hydroxyadipyl-CoA + NAD+ → H+ + NADH + 3-Oxoadipyl-CoA  (cytosol)
   Genes: (OEA_RS02830 or OEA_RS16305) and OEA_RS02830
   MetaNetX MNXR60328

143. beta-ketoacyl-ACP synthase, EC 2.3.1.41
   Acetyl-ACP + H+ + Malonyl-[acyl-carrier protein] → acyl carrier protein + Acetoacetyl-ACP + CO2  (cytosol)
   Genes: OEA_RS24615 and (OEA_RS17500 or OEA_RS24620)
   MetaNetX MNXR83172

144. 3-oxoacyl-[acyl-carrier-protein] reductase (n-C4:0), EC 1.1.1.100
   Acetoacetyl-ACP + H+ + NADPH ⇌ (3R)-3-Hydroxyacyl-[acyl-carrier protein] + NADP+  (cytosol)
   Genes: OEA_RS06760 or OEA_RS26945 or OEA_RS29360 or OEA_RS17420 or OEA_RS26990 or OEA_RS24905 or OEA_RS19860 or OEA_RS21585 or OEA_RS18035 or OEA_RS21775 or OEA_RS17180 or OEA_RS15485 or OEA_RS14100 or OEA_RS14095 or OEA_RS10325
   MetaNetX MNXR74285